A KEGG organism pathway
Organism: Sphingomonas lutea (Prokaryotes > Bacteria > Alphaproteobacteria > Sphingomonas)
Derived from the reference map by orthology, which does not show that the pathway is active here.
Only part of this genome's gene assignments is listed here.

Reaction sequence 1:
1) D-Fructose 6-phosphate + D-Glyceraldehyde 3-phosphate <=> D-Erythrose 4-phosphate + D-Xylulose 5-phosphate (R01067, EC 2.2.1.1). Catalysed by transketolase: tkt (H9L13_08880).
2) D-Erythrose 4-phosphate + D-Fructose 6-phosphate <=> Sedoheptulose 7-phosphate + D-Glyceraldehyde 3-phosphate. Sedoheptulose 7-phosphate + D-Glyceraldehyde 3-phosphate <=> D-Erythrose 4-phosphate + D-Fructose 6-phosphate (R08575, EC 2.2.1.2). Catalysed by transaldolase: fsa (H9L13_06070).
3) Sedoheptulose 7-phosphate + D-Glyceraldehyde 3-phosphate <=> D-Ribose 5-phosphate + D-Xylulose 5-phosphate (R01641, EC 2.2.1.1). Catalysed by transketolase: tkt.
4) D-Xylulose 5-phosphate <=> D-Ribulose 5-phosphate. D-Ribulose 5-phosphate <=> D-Xylulose 5-phosphate (R01529, EC 5.1.3.1). Catalysed by ribulose-phosphate 3-epimerase: H9L13_01335.
5) D-Ribulose 5-phosphate <=> D-Ribose 5-phosphate. D-Ribose 5-phosphate <=> D-Ribulose 5-phosphate (R01056, EC 5.3.1.6). Catalysed by ribose 5-phosphate isomerase B: rpiB (H9L13_09135).

Reaction sequence 2 (genes listed for only part of it):
1) beta-D-Glucose 6-phosphate => D-Glucono-1,5-lactone 6-phosphate. Reaction R02736 or R10907.
2) D-Glucono-1,5-lactone 6-phosphate => 6-Phospho-D-gluconate. D-Glucono-1,5-lactone 6-phosphate + H2O <=> 6-Phospho-D-gluconate (R02035, EC 3.1.1.31). Catalysed by 6-phosphogluconolactonase: pgl (H9L13_04390).
3) 6-Phospho-D-gluconate => D-Ribulose 5-phosphate. Reaction R01528 or R10221.
4) D-Ribulose 5-phosphate <=> D-Xylulose 5-phosphate. Reaction R01529 (H9L13_01335), as in step 4 of reaction sequence 1.
5) From the product of step 3: D-Ribulose 5-phosphate <=> D-Ribose 5-phosphate. Reaction R01056 (rpiB), as in step 5 of reaction sequence 1.
6) D-Ribose 5-phosphate + D-Xylulose 5-phosphate <=> Sedoheptulose 7-phosphate + D-Glyceraldehyde 3-phosphate. Reaction R01641 (tkt), as in step 3 of reaction sequence 1.
7) Sedoheptulose 7-phosphate + D-Glyceraldehyde 3-phosphate <=> D-Erythrose 4-phosphate + D-Fructose 6-phosphate. Reaction R08575 (fsa), as in step 2 of reaction sequence 1.
8) D-Erythrose 4-phosphate + D-Xylulose 5-phosphate <=> D-Fructose 6-phosphate + D-Glyceraldehyde 3-phosphate. Reaction R01067 (tkt), as in step 1 of reaction sequence 1.
9) D-Fructose 6-phosphate <=> alpha-D-Glucose 6-phosphate. alpha-D-Glucose 6-phosphate <=> D-Fructose 6-phosphate (R13199, EC 5.3.1.9). Catalysed by glucose-6-phosphate isomerase: pgi (H9L13_05995).
10) alpha-D-Glucose 6-phosphate <=> beta-D-Glucose 6-phosphate (R02739, EC 5.3.1.9). Catalysed by glucose-6-phosphate isomerase: pgi.

Further reactions:
* D-Fructose 6-phosphate => D-Fructose 1,6-bisphosphate. ATP + D-Fructose 6-phosphate <=> ADP + D-Fructose 1,6-bisphosphate (R00756, EC 2.7.1.11). Catalysed by 6-phosphofructokinase 2: H9L13_04890.
* D-Fructose 1,6-bisphosphate <=> D-Glyceraldehyde 3-phosphate. D-Fructose 1,6-bisphosphate <=> Glycerone phosphate + D-Glyceraldehyde 3-phosphate (R01068, EC 4.1.2.13). Catalysed by fructose-bisphosphate aldolase, class I: H9L13_08865.
* D-Ribose 5-phosphate <=> 5-Phospho-alpha-D-ribose 1-diphosphate. ATP + D-Ribose 5-phosphate <=> AMP + 5-Phospho-alpha-D-ribose 1-diphosphate (R01049, EC 2.7.6.1). Catalysed by ribose-phosphate pyrophosphokinase: H9L13_01705.
* D-Fructose 1,6-bisphosphate => D-Fructose 6-phosphate. D-Fructose 1,6-bisphosphate + H2O <=> D-Fructose 6-phosphate + Orthophosphate (R00762, EC 3.1.3.11). Catalysed by fructose-1,6-bisphosphatase II / sedoheptulose-1,7-bisphosphatase: glpX (H9L13_04645).
* alpha-D-Glucose 6-phosphate <=> beta-D-Fructose 6-phosphate (R02740, EC 5.3.1.9). Catalysed by glucose-6-phosphate isomerase: pgi.

The pathway described above: Pentose phosphate pathway - Sphingomonas lutea
KEGG pathway slut00030
Class: Metabolism > Carbohydrate metabolism

The pentose phosphate pathway is a process of glucose turnover that produces NADPH as reducing equivalents and pentoses as essential parts of nucleotides. There are two different phases in the pathway. One is irreversible oxidative phase in which glucose-6P is converted to ribulose-5P by oxidative decarboxylation, and NADPH is generated. The other is reversible non-oxidative phase in which phosphorylated sugars are interconverted to generate xylulose-5P, ribulose-5P, and ribose-5P. Phosphoribosyl pyrophosphate (PRPP) formed from ribose-5P is an activated compound used in the biosynthesis of histidine and purine/pyrimidine nucleotides. This pathway map also shows the Entner-Doudoroff pathway where 6-P-gluconate is dehydrated and then cleaved into pyruvate and glyceraldehyde-3P.

Modules complete in this genome:
* PRPP biosynthesis, ribose-5P => PRPP (M00005)
* Pentose phosphate pathway, non-oxidative phase, fructose-6P => ribose-5P (M00007)
